Organism: Thermodesulfobacterium commune DSM 2178. Proteins placed by automatic annotation (unreviewed entries).

Member: glycine hydroxymethyltransferase (EC 2.1.2.1). Genes: glyA (HL41_05500, A0A075WUY2)
  (6R)-5,10-methylene-5,6,7,8-tetrahydrofolate + glycine + H2O = (6S)-5,6,7,8-tetrahydrofolate + L-serine [RHEA:15481]
Member: formate--tetrahydrofolate ligase (EC 6.3.4.3). Genes: fhs (HL41_07660, A0A075X0R6)
  (6S)-5,6,7,8-tetrahydrofolate + formate + ATP = (6R)-10-formyltetrahydrofolate + ADP + phosphate [RHEA:20221]
Member: methenyltetrahydrofolate cyclohydrolase (EC 3.5.4.9); methylenetetrahydrofolate dehydrogenase (NADP(+)) (EC 1.5.1.5). Genes: folD (HL41_07655, A0A075WUL4)
  (6R)-5,10-methenyltetrahydrofolate + H2O = (6R)-10-formyltetrahydrofolate + H(+) [RHEA:23700]
  (6R)-5,10-methylene-5,6,7,8-tetrahydrofolate + NADP(+) = (6R)-5,10-methenyltetrahydrofolate + NADPH [RHEA:22812]

Pathway: tetrahydrofolate interconversion (one-carbon metabolism) in Thermodesulfobacterium commune DSM 2178.
